Pathway: Pentose phosphate pathway - Arsenophonus apicola ArsBeeUS
KEGG pathway aet00030
Organism: Arsenophonus apicola ArsBeeUS (Prokaryotes > Bacteria > Enterobacteria > Arsenophonus)
Genes are placed on KEGG's reference pathway by orthology. The organism may not use every step.
Only part of this genome's gene assignments is listed here.
Class: Metabolism > Carbohydrate metabolism

Pentose phosphate pathway (Pentose phosphate cycle) (module M00004, complete in this genome)
1. beta-D-Glucose 6-phosphate => D-Glucono-1,5-lactone 6-phosphate. beta-D-Glucose 6-phosphate + NADP+ <=> D-Glucono-1,5-lactone 6-phosphate + NADPH + H+ (R02736, EC 1.1.1.363, 1.1.1.49). Catalysed by glucose-6-phosphate 1-dehydrogenase: zwf (LDL57_08240). Alternatively: beta-D-Glucose 6-phosphate + NAD+ <=> D-Glucono-1,5-lactone 6-phosphate + NADH + H+ (R10907, EC 1.1.1.363). Catalysed by glucose-6-phosphate 1-dehydrogenase: zwf.
2. D-Glucono-1,5-lactone 6-phosphate => 6-Phospho-D-gluconate. D-Glucono-1,5-lactone 6-phosphate + H2O <=> 6-Phospho-D-gluconate (R02035, EC 3.1.1.31). Catalysed by 6-phosphogluconolactonase: pgl (LDL57_09500).
3. 6-Phospho-D-gluconate => D-Ribulose 5-phosphate. 6-Phospho-D-gluconate + NADP+ <=> D-Ribulose 5-phosphate + CO2 + NADPH + H+ (R01528, EC 1.1.1.44). Catalysed by 6-phosphogluconate dehydrogenase: gndA (LDL57_09285). Alternatively: 6-Phospho-D-gluconate + NAD+ <=> D-Ribulose 5-phosphate + CO2 + NADH + H+ (R10221, EC 1.1.1.343). Catalysed by 6-phosphogluconate dehydrogenase: gndA.
4. D-Ribulose 5-phosphate <=> D-Xylulose 5-phosphate (R01529, EC 5.1.3.1). Catalysed by ribulose-phosphate 3-epimerase: rpe (LDL57_00175).
5. From the product of step 3: D-Ribulose 5-phosphate <=> D-Ribose 5-phosphate. D-Ribose 5-phosphate <=> D-Ribulose 5-phosphate (R01056, EC 5.3.1.6). Catalysed by ribose 5-phosphate isomerase A: rpiA (LDL57_11610).
6. D-Ribose 5-phosphate + D-Xylulose 5-phosphate <=> Sedoheptulose 7-phosphate + D-Glyceraldehyde 3-phosphate. Sedoheptulose 7-phosphate + D-Glyceraldehyde 3-phosphate <=> D-Ribose 5-phosphate + D-Xylulose 5-phosphate (R01641, EC 2.2.1.1). Catalysed by transketolase: tkt (LDL57_03080).
7. Sedoheptulose 7-phosphate + D-Glyceraldehyde 3-phosphate <=> D-Erythrose 4-phosphate + D-Fructose 6-phosphate (R08575, EC 2.2.1.2). Catalysed by transaldolase: tal (LDL57_12975).
8. D-Erythrose 4-phosphate + D-Xylulose 5-phosphate <=> D-Fructose 6-phosphate + D-Glyceraldehyde 3-phosphate. D-Fructose 6-phosphate + D-Glyceraldehyde 3-phosphate <=> D-Erythrose 4-phosphate + D-Xylulose 5-phosphate (R01067, EC 2.2.1.1). Catalysed by transketolase: tkt.
9. D-Fructose 6-phosphate <=> alpha-D-Glucose 6-phosphate. alpha-D-Glucose 6-phosphate <=> D-Fructose 6-phosphate (R13199, EC 5.3.1.9). Catalysed by glucose-6-phosphate isomerase: pgi (LDL57_14310).
10. alpha-D-Glucose 6-phosphate <=> beta-D-Glucose 6-phosphate (R02739, EC 5.3.1.9). Catalysed by glucose-6-phosphate isomerase: pgi.

Formaldehyde assimilation, ribulose monophosphate pathway (module M00345, partly present)
1. D-Ribulose 5-phosphate + Formaldehyde <=> D-arabino-Hex-3-ulose 6-phosphate. Reaction R05338.
2. D-arabino-Hex-3-ulose 6-phosphate <=> D-Fructose 6-phosphate. Reaction R05339.
3. D-Fructose 6-phosphate => D-Fructose 1,6-bisphosphate. ATP + D-Fructose 6-phosphate <=> ADP + D-Fructose 1,6-bisphosphate (R00756, EC 2.7.1.11). Catalysed by 6-phosphofructokinase 1: pfkA (LDL57_00625).
4. D-Fructose 1,6-bisphosphate <=> D-Glyceraldehyde 3-phosphate. D-Fructose 1,6-bisphosphate <=> Glycerone phosphate + D-Glyceraldehyde 3-phosphate (R01068, EC 4.1.2.13). Catalysed by fructose-bisphosphate aldolase, class II: fbaA (LDL57_03065); fructose-bisphosphate aldolase, class I: fbaB (LDL57_07060).

Further reactions
  2-Dehydro-3-deoxy-6-phospho-D-gluconate <=> D-Glyceraldehyde 3-phosphate + Pyruvate (R05605, EC 4.1.2.14). Catalysed by 2-dehydro-3-deoxyphosphogluconate aldolase / (4S)-4-hydroxy-2-oxoglutarate aldolase: LDL57_15330.
  D-Ribose 5-phosphate <=> 5-Phospho-alpha-D-ribose 1-diphosphate. ATP + D-Ribose 5-phosphate <=> AMP + 5-Phospho-alpha-D-ribose 1-diphosphate (R01049, EC 2.7.6.1). Catalysed by ribose-phosphate pyrophosphokinase: prs (LDL57_08855).
  D-Fructose 1,6-bisphosphate => D-Fructose 6-phosphate. D-Fructose 1,6-bisphosphate + H2O <=> D-Fructose 6-phosphate + Orthophosphate (R00762, EC 3.1.3.11). Catalysed by fructose-1,6-bisphosphatase I: fbp (LDL57_01275).
  alpha-D-Glucose 6-phosphate <=> beta-D-Fructose 6-phosphate (R02740, EC 5.3.1.9). Catalysed by glucose-6-phosphate isomerase: pgi.
  D-Gluconic acid => 6-Phospho-D-gluconate. ATP + D-Gluconic acid <=> ADP + 6-Phospho-D-gluconate (R01737, EC 2.7.1.12). Catalysed by gluconokinase: gntK (LDL57_14275).
  alpha-D-Ribose 1-phosphate <=> D-Ribose 5-phosphate (R01057, EC 5.4.2.2, 5.4.2.7). Catalysed by phosphoglucomutase: pgm (LDL57_10695); phosphopentomutase: deoB (LDL57_13070).
  2-Deoxy-D-ribose 1-phosphate <=> 2-Deoxy-D-ribose 5-phosphate (R02749, EC 5.4.2.7). Catalysed by phosphopentomutase: deoB.
  2-Deoxy-D-ribose 5-phosphate <=> D-Glyceraldehyde 3-phosphate. 2-Deoxy-D-ribose 5-phosphate <=> D-Glyceraldehyde 3-phosphate + Acetaldehyde (R01066, EC 4.1.2.4). Catalysed by deoxyribose-phosphate aldolase: deoC (LDL57_13075).

Modules complete in this genome
  Pentose phosphate pathway (Pentose phosphate cycle) (M00004)
  PRPP biosynthesis, ribose-5P => PRPP (M00005)
  Pentose phosphate pathway, oxidative phase, glucose-6P => ribulose-5P (M00006)
  Pentose phosphate pathway, non-oxidative phase, fructose-6P => ribose-5P (M00007)
